Fatty acid beta-oxidation in Rhodovulum strictum

Class: Lipid metabolism. Proteins placed by automatic annotation (unreviewed entries).

Member: 3-hydroxyacyl-CoA dehydrogenase (EC 1.1.1.35). Genes: GH815_07675 (A0A844B3Z3), GH815_09845 (A0A844BMV2)
  a (3S)-3-hydroxyacyl-CoA + NAD(+) = a 3-oxoacyl-CoA + NADH + H(+) [RHEA:22432]
